# Integrated stress response (ISR) signaling pathway - Anolis sagrei ordinatus (Brown anole)
KEGG pathway asao04156
Organism: Anolis sagrei ordinatus (Brown anole) (Eukaryotes > Animals > Reptiles > Squamata)
Projected from a reference pathway through KEGG orthologs, so not all of it need apply to this organism.
Class: Cellular Processes > Cell growth and death

Genes
  EIF2S1 (132767498): eukaryotic translation initiation factor 2 subunit 1 [K03237]
  EIF2S2 (132773238): translation initiation factor 2 subunit 2 [K03238]
  EIF2B1 (132781352): translation initiation factor eIF-2B subunit alpha [K03239]
  EIF2B5 (132770418): translation initiation factor eIF-2B subunit epsilon [K03240]
  EIF2B3 (132773856): translation initiation factor eIF-2B subunit gamma [K03241]
  EIF2S3 (132771739): translation initiation factor 2 subunit 3 [K03242]
  EIF2B4 (132761736): translation initiation factor eIF-2B subunit delta [K03680]
  EIF2B2 (132764407): translation initiation factor eIF-2B subunit beta [K03754]
  HSPA9 (132781859): stress-70 protein, mitochondrial [K04043]
  HSPD1 (132778261): 60 kDa heat shock protein, mitochondrial [K04077; EC 5.6.1.7]
  HSP90AB1 (132761304): heat shock protein HSP 90-beta [K04079]
  HSP90AA1 (132762304): heat shock protein HSP 90-alpha [K04079]
  ATF4 (132775963): cyclic AMP-dependent transcription factor ATF-4 [K04374]
  DDIT3 (132767724): DNA damage-inducible transcript 3 protein [K04452]
  132782492: tumor necrosis factor receptor superfamily member 10A-like [K04722]
  PPP1CB (132761339): serine/threonine-protein phosphatase PP1-beta catalytic subunit [K06269; EC 3.1.3.16]
  132771157: serine/threonine-protein phosphatase PP1-gamma catalytic subunit A-like [K06269; EC 3.1.3.16]
  PPP1CA (132773245): serine/threonine-protein phosphatase PP1-alpha catalytic subunit [K06269; EC 3.1.3.16]
  PPP1CC (132781670): serine/threonine-protein phosphatase PP1-gamma catalytic subunit [K06269; EC 3.1.3.16]
  MTOR (132764798): serine/threonine-protein kinase mTOR isoform X1 [K07203; EC 2.7.11.1]
  RPTOR (132768436): regulatory-associated protein of mTOR isoform X1 [K07204]
  CHAC2 (132761575): LOW QUALITY PROTEIN: glutathione-specific gamma-glutamylcyclotransferase 2 [K07232; EC 4.3.2.7]
  CHAC1 (132766225): glutathione-specific gamma-glutamylcyclotransferase 1 [K07232; EC 4.3.2.7]
  MLST8 (132781925): target of rapamycin complex subunit LST8 isoform X1 [K08266]
  DDIT4 (132771152): DNA damage-inducible transcript 4 protein [K08270]
  GABARAPL1 (132767967): gamma-aminobutyric acid receptor-associated protein-like 1 [K08341]
  GABARAP (132777541): gamma-aminobutyric acid receptor-associated protein [K08341]
  132782913: gamma-aminobutyric acid receptor-associated protein-like 2 [K08341]
  132782928: gamma-aminobutyric acid receptor-associated protein-like 2 [K08341]
  LONP1 (132780973): lon protease homolog, mitochondrial [K08675; EC 3.4.21.53]
  EIF2AK3 (132778425): eukaryotic translation initiation factor 2-alpha kinase 3 isoform X1 [K08860; EC 2.7.11.1]
  ATF3 (132761438): cyclic AMP-dependent transcription factor ATF-3 [K09032]
  ATF5 (132778018): cyclic AMP-dependent transcription factor ATF-5 [K09044]
  HSPA5 (132763692): endoplasmic reticulum chaperone BiP [K09490; EC 5.6.1.10]
  PMAIP1 (132766902): phorbol-12-myristate-13-acetate-induced protein 1 [K10131]
  132781866: telomere length regulation protein TEL2 homolog [K11137]
  AKT1S1 (132777947): proline-rich AKT1 substrate 1 [K16184]
  EIF2AK1 (132782030): eukaryotic translation initiation factor 2-alpha kinase 1 [K16194; EC 2.7.11.1]
  EIF2AK2 (132761260): interferon-induced, double-stranded RNA-activated protein kinase [K16195; EC 2.7.11.1]
  EIF2AK4 (132765890): eIF-2-alpha kinase GCN2 [K16196; EC 2.7.11.1]
  PPP1R15B (132773642): protein phosphatase 1 regulatory subunit 15B [K17558]
  TRIB3 (132772995): tribbles homolog 3 [K19518]
  GRB10 (132778499): growth factor receptor-bound protein 10 [K20064]
  132773045: DEP domain-containing mTOR-interacting protein [K20402]
  DEPTOR (132775082): DEP domain-containing mTOR-interacting protein [K20402]
  TTI1 (132772961): TELO2-interacting protein 1 homolog [K20403]
  FGF21 (132779384): fibroblast growth factor 21 [K22429]
  CHCHD2 (132763446): coiled-coil-helix-coiled-coil-helix domain-containing protein 2 [K22758]
  CHCHD10 (132781313): coiled-coil-helix-coiled-coil-helix domain-containing protein 10 [K22759]
  OMA1 (132773980): metalloendopeptidase OMA1, mitochondrial [K23010; EC 3.4.24.-]
